Organism: Chitinophaga rupis. Proteins placed by automatic annotation (unreviewed entries).

Sub-pathway: D-glyceraldehyde 3-phosphate and glycerone phosphate from D-glucose
Step 2 of 4: glucose-6-phosphate isomerase (EC 5.3.1.9). Genes: pgi (SAMN04488505_102909, A0A1H7SHG0)
  alpha-D-glucose 6-phosphate = beta-D-fructose 6-phosphate [RHEA:11816]
Step 3 of 4: 6-phosphofructokinase (EC 2.7.1.11). Genes: pfkA (SAMN04488505_103353, A0A1H7VKG6)
  beta-D-fructose 6-phosphate + ATP = beta-D-fructose 1,6-bisphosphate + ADP + H(+) [RHEA:16109]
Step 4 of 4: fructose-bisphosphate aldolase (EC 4.1.2.13). Genes: SAMN04488505_105341 (A0A1H8A6X8)
  beta-D-fructose 1,6-bisphosphate = D-glyceraldehyde 3-phosphate + dihydroxyacetone phosphate [RHEA:14729]

Sub-pathway: D-glyceraldehyde 3-phosphate from glycerone phosphate
Step 1 of 1: triose-phosphate isomerase (EC 5.3.1.1). Genes: tpiA (SAMN04488505_104149, A0A1H7XP90)
  D-glyceraldehyde 3-phosphate = dihydroxyacetone phosphate [RHEA:18585]

Sub-pathway: pyruvate from D-glyceraldehyde 3-phosphate
Step 2 of 5: phosphoglycerate kinase (EC 2.7.2.3). Genes: pgk (SAMN04488505_11128, A0A1H8HCM2)
  (2R)-3-phosphoglycerate + ATP = (2R)-3-phospho-glyceroyl phosphate + ADP [RHEA:14801]
Step 3 of 5: phosphoglycerate mutase (2,3-diphosphoglycerate-dependent) (EC 5.4.2.11); phosphoglycerate mutase (2,3-diphosphoglycerate-independent) (EC 5.4.2.12). Genes: gpmI (SAMN04488505_101623, A0A1H7IQI1)
  (2R)-2-phosphoglycerate = (2R)-3-phosphoglycerate [RHEA:15901]
Step 4 of 5: phosphopyruvate hydratase (EC 4.2.1.11). Genes: eno (SAMN04488505_111262, A0A1H8I7L5)
  (2R)-2-phosphoglycerate = phosphoenolpyruvate + H2O [RHEA:10164]
Step 5 of 5: pyruvate kinase (EC 2.7.1.40). Genes: SAMN04488505_103354 (A0A1H7VK81)
  pyruvate + ATP = phosphoenolpyruvate + ADP + H(+) [RHEA:18157]

Pathway: glycolysis (carbohydrate degradation) in Chitinophaga rupis.
